Target: Ilk
Organism: Mus musculus (translated from human by orthology)
Evidence: text mining, prediction, high-throughput screens or automatic expansion of pathway diagrams; not curated as such by hand
Identifier: O55222
Protein name: Scaffold protein ILK

Text-mined or predicted regulation:
- Sgk1 (Serine/threonine-protein kinase Sgk1) acts on Ilk [REACH, Sparser; PMID 25738875]
- Ppard (Peroxisome proliferator-activated receptor delta) induces transcription of Ilk [GEREDB; PMID 14748722, 16581799, 19935699]
- Snai1 (Zinc finger protein SNAI1) induces transcription of Ilk [ExTRI; PMID 11244511, 16357176, 17587812]
- Sp1 induces transcription of Ilk [ExTRI; PMID 19176380, 24361375]
- Fos (Protein c-Fos) induces transcription of Ilk [ExTRI; PMID 16978906]
- Jun (Transcription factor Jun) induces transcription of Ilk [ExTRI; PMID 21898398]
- Klf5 (Krueppel-like factor 5) induces transcription of Ilk [ExTRI; PMID 18450752]
- Rel induces transcription of Ilk [ExTRI; PMID 19334037]
- Rela (Transcription factor p65) induces transcription of Ilk [ExTRI; PMID 21278793]
- Tbp (TATA-box-binding protein) induces transcription of Ilk [ExTRI; PMID 12020826]
- Tp53 (Cellular tumor antigen p53) induces transcription of Ilk [ExTRI; PMID 19334037]
- Transcription factors without a cited paper, each regulates transcription of Ilk: Ctcf [PAZAR, DoRothEA confidence D]; Myc [RegNetwork, TRED, DoRothEA confidence D]; Sp2 [ENCODE-proximal]; Znf639 [ReMap, DoRothEA confidence D]
- Phosphorylation at Thr181 by Sgk1 [REACH, Sparser; PMID 25738875]
- Phosphorylation at Ser246 by Sgk1 [REACH, Sparser; PMID 25738875]; Parva [Sparser; PMID 25738875]
- Phosphorylation at Ser343 by Prkca [KEA; PMID 17570479]